MapMan bin: Cell cycle organisation > mitosis and meiosis > sister chromatid separation > cohesin loading
Species: Hordeum vulgare
Database: MapMan bin assignment (PLAZA 5.0)
Identifier: 13.3.4.2
Parent bin: Cell cycle organisation > mitosis and meiosis > sister chromatid separation
Child terms with annotated genes: Cell cycle organisation > mitosis and meiosis > sister chromatid separation > cohesin loading > SCC2-SCC4 adherin complex (2); Cell cycle organisation > mitosis and meiosis > sister chromatid separation > cohesin loading > adherin-recruiting kinase (CDC7) (1)

Cell cycle organisation > mitosis and meiosis > sister chromatid separation > cohesin loading > SCC2-SCC4 adherin complex (2):
Horvu_MOREX_2H01G401000 Horvu_MOREX_2H01G383500

Cell cycle organisation > mitosis and meiosis > sister chromatid separation > cohesin loading > adherin-recruiting kinase (CDC7) (1):
Horvu_MOREX_1H01G351200
